A KEGG organism pathway
Organism: Mixta gaviniae (Prokaryotes > Bacteria > Enterobacteria > Mixta)
Derived from the reference map by orthology, which does not show that the pathway is active here.

[Genes]
  C2E15_16085: ribonuclease III [K03685; EC 3.1.26.3]
  C2E15_18680: oligoribonuclease [K13288; EC 3.1.-.-]

The pathway described above: Ribosome biogenesis in eukaryotes - Mixta gaviniae
KEGG pathway pgz03008
Class: Genetic Information Processing > Translation
